XMP biosynthesis via salvage pathway in Musicola paradisiaca Ech703

Class: Purine metabolism. Proteins placed by automatic annotation (unreviewed entries).

Sub-pathway: XMP from xanthine
Step 1 of 1: xanthine phosphoribosyltransferase (EC 2.4.2.22); hypoxanthine phosphoribosyltransferase (EC 2.4.2.8). Genes: gpt (Dd703_0930, C6CB37)
  XMP + diphosphate = xanthine + 5-phospho-alpha-D-ribose 1-diphosphate [RHEA:10800]
  IMP + diphosphate = hypoxanthine + 5-phospho-alpha-D-ribose 1-diphosphate [RHEA:17973]
  GMP + diphosphate = guanine + 5-phospho-alpha-D-ribose 1-diphosphate [RHEA:25424]
